A KEGG organism pathway
Organism: Paracoccus yeei (Prokaryotes > Bacteria > Alphaproteobacteria > Paracoccus)
Projected from a reference pathway through KEGG orthologs, so not all of it need apply to this organism.

Reactions:
2,5-Dioxopentanoate => 2-Oxoglutarate. 2,5-Dioxopentanoate + NADP+ + H2O <=> 2-Oxoglutarate + NADPH + H+ (R00264, EC 1.2.1.26). Catalysed by 2,5-dioxopentanoate dehydrogenase: A6J80_09975.
D-Arginine => 5-Guanidino-2-oxopentanoate. D-Arginine + Acceptor + H2O <=> 5-Guanidino-2-oxopentanoate + Ammonia + Reduced acceptor (R11018, EC 1.4.99.6). Catalysed by D-arginine dehydrogenase: A6J80_12620.
D-Ornithine <=> 5-Amino-2-oxopentanoic acid. D-Ornithine + 2-Oxo acid <=> 5-Amino-2-oxopentanoic acid + D-Amino acid (R02459, EC 2.6.1.21). Catalysed by D-alanine transaminase: A6J80_19725, A6J80_07840.
D-Arginine <=> 5-Guanidino-2-oxopentanoate. D-Arginine + 2-Oxo acid <=> 5-Guanidino-2-oxopentanoate + D-Amino acid (R02924, EC 2.6.1.21). Catalysed by D-alanine transaminase: A6J80_19725, A6J80_07840.
L-Alanine <=> D-Alanine (R00401, EC 5.1.1.1). Catalysed by alanine racemase: alr (A6J80_17735).
D-Alanine <=> Pyruvate. D-Alanine + 2-Oxoglutarate <=> Pyruvate + D-Glutamate (R01148, EC 2.6.1.21). Catalysed by D-alanine transaminase: A6J80_19725, A6J80_07840.
D-Alanine => D-Alanyl-D-alanine. ATP + 2 D-Alanine <=> ADP + Orthophosphate + D-Alanyl-D-alanine (R01150, EC 6.3.2.4). Catalysed by D-alanine-D-alanine ligase: A6J80_04590.
D-Alanine <=> Pyruvate. D-Amino acid + Pyruvate <=> 2-Oxo acid + D-Alanine (R01344, EC 2.6.1.21). Catalysed by D-alanine transaminase: A6J80_19725, A6J80_07840.
L-Aspartate <=> D-Aspartate (R00491, EC 5.1.1.13). Catalysed by aspartate racemase: A6J80_16390.
D-Glutamine => D-Glutamate. D-Glutamine + H2O <=> D-Glutamate + Ammonia (R01579, EC 3.5.1.2). Catalysed by phosphoribosylformylglycinamidine synthase subunit PurQ / glutaminase: A6J80_13715.
D-Glutamate => UDP-N-acetylmuramoyl-L-alanyl-D-glutamate. ATP + UDP-N-acetylmuramoyl-L-alanine + D-Glutamate <=> ADP + Orthophosphate + UDP-N-acetylmuramoyl-L-alanyl-D-glutamate (R02783, EC 6.3.2.9). Catalysed by UDP-N-acetylmuramoylalanine--D-glutamate ligase: A6J80_13430.
L-Glutamate <=> D-Glutamate (R00260, EC 5.1.1.3). Catalysed by glutamate racemase: A6J80_17785.
D-Phenylalanine => Phenylpyruvate. D-Phenylalanine + H2O + Quinone <=> Phenylpyruvate + Ammonia + Hydroquinone (R01374, EC 1.4.5.1). Catalysed by D-amino-acid dehydrogenase: A6J80_07805.
D-Phenylalanine <=> Phenylpyruvate. D-Phenylalanine + 2-Oxoglutarate <=> Phenylpyruvate + D-Glutamate (R01582, EC 2.6.1.21). Catalysed by D-alanine transaminase: A6J80_19725, A6J80_07840.
L-Proline <=> D-Proline (R01255, EC 5.1.1.4). Catalysed by proline racemase: A6J80_19385.
LL-2,6-Diaminoheptanedioate <=> meso-2,6-Diaminoheptanedioate (R02735, EC 5.1.1.7). Catalysed by diaminopimelate epimerase: A6J80_08330.
meso-2,6-Diaminoheptanedioate => L-Lysine. meso-2,6-Diaminoheptanedioate <=> L-Lysine + CO2 (R00451, EC 4.1.1.20). Catalysed by diaminopimelate decarboxylase: A6J80_19090, lysA (A6J80_07260).
D-Lysine => 6-Amino-2-oxohexanoate. D-Lysine + 2-Oxo acid <=> 6-Amino-2-oxohexanoate + D-Amino acid (R02851, EC 2.6.1.21). Catalysed by D-alanine transaminase: A6J80_19725, A6J80_07840.

Compounds on the reference map, across all species:
Pyruvate; L-Glutamate; 2-Oxoglutarate; Oxaloacetate; Glycine; L-Alanine; L-Lysine; L-Aspartate; L-Arginine; L-Glutamine; L-Serine; L-Methionine; L-Ornithine; L-Phenylalanine; Acetaldehyde; L-Cysteine; D-Alanine; Putrescine; L-Histidine; L-Proline; Phenylpyruvate; L-Threonine; D-Glutamate; D-Aspartate; 5-Aminopentanoate; 2,5-Dioxopentanoate; D-Ornithine; N-Acetyl-L-glutamate; LL-2,6-Diaminoheptanedioate; meso-2,6-Diaminoheptanedioate; UDP-N-acetylmuramoyl-L-alanyl-D-glutamate; D-Lysine; D-Serine; D-Proline; D-Arginine; D-Cysteine; D-Glutamine; D-Threonine; D-Methionine; D-Alanyl-D-alanine; 5-Amino-2-oxopentanoic acid; Hydroxyproline; 4-Methylthio-2-oxobutanoic acid; Bacitracin; Cadaverine; D-Lombricine; 5-Oxo-D-proline; D-Phenylalanine; N-Phospho-D-lombricine; 6-Amino-2-oxohexanoate; 2-Amino-4-oxopentanoic acid; cis-4-Hydroxy-D-proline; 1-Pyrroline-2-carboxylate; 5-Guanidino-2-oxopentanoate; 5-D-Glutamyl-D-glutamyl-peptide; (2R,4S)-2,4-Diaminopentanoate; O-D-Alanyl-poly(ribitol phosphate); 1-Pyrroline-4-hydroxy-2-carboxylate; D-Alanyl-alanyl-poly(glycerolphosphate); (2R,5S)-2,5-Diaminohexanoate; N-Acetyl-D-phenylalanine; 2-Amino-5-oxohexanoate; Linatine; 2-Oxo-4-hydroxy-5-aminovalerate; Pyrrole-2-carboxylate; D-Histidine; Staphylopine; (2S)-2-Amino-4-{[(1R)-1-carboxy-2-(1H-imidazol-4-yl)ethyl]amino}butanoate; N-Acetyl-D-glutamate

Name of this pathway: D-Amino acid metabolism - Paracoccus yeei
KEGG pathway pye00470
Class: Metabolism > Metabolism of other amino acids

Related pathways:
Glycolysis / Gluconeogenesis; Citrate cycle (TCA cycle); Alanine, aspartate and glutamate metabolism; Glycine, serine and threonine metabolism; Cysteine and methionine metabolism; Lysine biosynthesis; Lysine degradation; Arginine and proline metabolism; Histidine metabolism; Phenylalanine metabolism; Peptidoglycan biosynthesis; Pyruvate metabolism
